Organism: Vaccinium macrocarpon
Source: MapMan bin assignment (PLAZA 5.0)

Recombinase (2):
vmacro15377 vmacro15381

DMC1-recruitment protein (1):
vmacro04273

RAD51c-XRCC3 accessory DSB repair heterodimer (2):
vmacro06016, vmacro13415

RPA presynaptic filament assembly factor complex (9):
vmacro00064, vmacro06011, vmacro07416, vmacro14225, vmacro17144, vmacro17181, vmacro17211, vmacro17614, vmacro19553

HOP2-MND1 presynaptic filament stabilization complex (2):
vmacro01371, vmacro10828

MapMan bin: Cell cycle organisation > mitosis and meiosis > meiotic recombination > DNA strand exchange
Identifier: 13.3.5.4
Parent bin: Cell cycle organisation > mitosis and meiosis > meiotic recombination
Child terms with annotated genes: Cell cycle organisation > mitosis and meiosis > meiotic recombination > DNA strand exchange > recombinase (DMC1) (2); Cell cycle organisation > mitosis and meiosis > meiotic recombination > DNA strand exchange > DMC1-recruitment protein (BRCA2) (1); Cell cycle organisation > mitosis and meiosis > meiotic recombination > DNA strand exchange > RAD51c-XRCC3 accessory DSB repair heterodimer (2); Cell cycle organisation > mitosis and meiosis > meiotic recombination > DNA strand exchange > RPA presynaptic filament assembly factor complex (9); Cell cycle organisation > mitosis and meiosis > meiotic recombination > DNA strand exchange > HOP2-MND1 presynaptic filament stabilization complex (2)
